Glycosylphosphatidylinositol-anchor biosynthesis in Nostoc minutum NIES-26

Class: Glycolipid biosynthesis. Proteins placed by automatic annotation (unreviewed entries).

Other members. Genes: A6770_17705 (A0A367REA7)
